Organism: Solanum lycopersicum

Receptors in cell-cell communication lists:
K4BYD6: listed by PlantPhoneDB; from orthologs

Ligand: K4BTY2